Novosphingobium resinovorum SA1

Carbohydrate-active enzymes of this genome, by CAZy family (locus or protein name [GenBank protein]).
Taxonomy ID: 158500
Lineage: cellular organisms; Bacteria; Pseudomonadati; Pseudomonadota; Alphaproteobacteria; Sphingomonadales; Sphingomonadaceae; Novosphingobium
Glycoside Hydrolases (GH) in 65 proteins; GlycosylTransferases (GT) in 69 proteins; Polysaccharide Lyases (PL) in 3 proteins; Carbohydrate Esterases (CE) in 5 proteins; Carbohydrate-Binding Modules (CBM) in 6 proteins

GH1
  BES08_23690 [AOR79776.1]
  BES08_28520 [AOR81002.1]
GH3
  BES08_20275 [AOR79210.1]
  BES08_20385 [AOR79230.1]
  BES08_00110 [AOR78392.1]
  BES08_16870 [AOR78752.1]
  BES08_21745 [AOR80097.1]
  BES08_25090 [AOR80202.1]
  BES08_21170 [AOR80081.1]
  BES08_23460 [AOR79733.1]
  BES08_16330 [AOR78146.1]
  BES08_00120 [AOR75338.1]
  BES08_28950 [AOR80832.1]
GH5
  BES08_21405 [AOR79398.1]
GH8
  BES08_12990 [AOR77568.1]
GH13
  BES08_02860 [AOR75806.1]
  BES08_02855 [AOR75805.1]
  BES08_21775 [AOR79452.1]
GH15
  BES08_28335 (fragment) [AOR80723.1]
  BES08_27800 [AOR80640.1]
  BES08_11805 [AOR77359.1]
  BES08_28330 (fragment) [AOR80722.1]
GH18+CE4+GT2
  BES08_19295 [AOR79043.1]
GH23
  BES08_14345 [AOR77803.1]
  BES08_01965 [AOR78436.1]
  BES08_13475 [AOR77653.1]
  BES08_23975 [AOR79819.1]
  BES08_27740 [AOR80631.1]
  BES08_07975 [AOR76690.1]
GH24
  BES08_11080 [AOR78632.1]
  BES08_05940 [AOR78515.1]
  BES08_16400 [AOR78158.1]
GH25
  BES08_00990 [AOR75491.1]
GH31
  BES08_16790 [AOR78751.1]
GH35
  BES08_20290 [AOR79213.1]
GH37
  BES08_19355 [AOR79055.1]
GH43
  BES08_06865 [AOR76492.1]
  BES08_21435 [AOR80089.1]
  BES08_15160 [AOR77939.1]
  BES08_21415 [AOR79399.1]
  BES08_06860 [AOR78549.1]
  BES08_20305 [AOR79215.1]
GH43+CBM91
  BES08_15275 [AOR78717.1]
GH51
  BES08_06870 [AOR76493.1]
GH67
  BES08_20270 [AOR79209.1]
GH68
  BES08_10070 [AOR77059.1]
GH76
  BES08_19895 [AOR79147.1]
GH77
  BES08_01945 [AOR75653.1]
GH89
  BES08_24535 [AOR80177.1]
GH97
  BES08_02850 [AOR75804.1]
GH102
  BES08_10385 [AOR77112.1]
GH103
  BES08_04180 [AOR76040.1]
GH106
  BES08_00145 (fragment) [AOR75342.1]
  BES08_23695 [AOR79777.1]
GH108
  BES08_07185 [AOR76553.1]
GH130
  BES08_27960 [AOR80665.1]
GH142
  BES08_06850 [AOR78548.1]
GH171
  BES08_03790 [AOR75968.1]
GH186
  BES08_14590 [AOR77848.1]
GHnc
  BES08_28735 [AOR80792.1]
  BES08_31565 [AOR81412.1]
GT2
  BES08_18990 [AOR78986.1]
  BES08_19640 [AOR80036.1]
  BES08_11905 [AOR78645.1]
  BES08_15105 [AOR77930.1]
  BES08_19040 [AOR78996.1]
  BES08_23270 [AOR79705.1]
  BES08_15100 [AOR77929.1]
  BES08_23765 [AOR79789.1]
  BES08_28085 [AOR80684.1]
  BES08_15120 [AOR77932.1]
  BES08_14585 [AOR77847.1]
  BES08_16175 [AOR78119.1]
  BES08_10570 [AOR77144.1]
  BES08_13005 [AOR78666.1]
  BES08_08040 [AOR76701.1]
GT4
  BES08_05105 [AOR76200.1]
  BES08_17445 [AOR78768.1]
  BES08_22835 [AOR79631.1]
  BES08_25875 [AOR80322.1]
  BES08_16210 [AOR78126.1]
  BES08_12480 [AOR77482.1]
  BES08_12470 [AOR77480.1]
  BES08_12540 [AOR77491.1]
  BES08_18995 [AOR78987.1]
  BES08_15855 [AOR78064.1]
  BES08_16740 [AOR78216.1]
  BES08_11895 [AOR77372.1]
  BES08_22820 [AOR79628.1]
  BES08_11840 [AOR77365.1]
  BES08_16145 [AOR78113.1]
  BES08_27965 [AOR80666.1]
  BES08_09560 [AOR76967.1]
  BES08_16725 [AOR78215.1]
  BES08_15045 [AOR78709.1]
  BES08_01635 [AOR75600.1]
  BES08_23275 (fragment) [AOR80144.1]
  BES08_12535 [AOR77490.1]
  BES08_22805 [AOR80130.1]
  BES08_19005 [AOR78989.1]
  BES08_19655 (fragment) [AOR79107.1]
  BES08_16185 [AOR78121.1]
  BES08_13135 [AOR77592.1]
  BES08_19030 [AOR78994.1]
  BES08_00435 [AOR75393.1]
  BES08_18955 [AOR78981.1]
  BES08_16180 [AOR78120.1]
  BES08_28080 [AOR80994.1]
  BES08_15090 [AOR77927.1]
GT5
  BES08_20535 [AOR79254.1]
GT14
  BES08_01095 [AOR78415.1]
GT20
  BES08_11810 [AOR77360.1]
GT26
  BES08_15075 [AOR77925.1]
GT28
  BES08_09745 [AOR76999.1]
GT35
  BES08_20520 [AOR79252.1]
GT39
  BES08_08030 [AOR76700.1]
GT51
  BES08_05055 [AOR76190.1]
  BES08_22530 [AOR79578.1]
  BES08_08540 [AOR76790.1]
  BES08_10130 [AOR77068.1]
GT107
  BES08_12465 [AOR77479.1]
GT119
  BES08_29880 [AOR81095.1]
  BES08_03645 [AOR75941.1]
  BES08_09750 [AOR77000.1]
GT121
  BES08_13125 [AOR77591.1]
GTnc
  BES08_11865 [AOR77369.1]
  BES08_16155 [AOR78115.1]
  BES08_19645 [AOR80037.1]
  BES08_19000 [AOR78988.1]
PL1
  BES08_15235 [AOR77953.1]
PL6
  BES08_00045 [AOR75325.1]
PL17
  BES08_00050 [AOR75326.1]
CE4
  BES08_00640 [AOR75428.1]
CE8
  BES08_19800 [AOR79131.1]
CE9
  BES08_24550 [AOR79915.1]
CE12
  BES08_00065 [AOR75329.1]
CBM48+GH13
  BES08_21770 [AOR79451.1]
  BES08_20540 [AOR79255.1]
  BES08_21765 [AOR79450.1]
  BES08_20525 [AOR79253.1]
CBM50+CBM50+CBM50
  BES08_08675 [AOR76809.1]